EMBL GEMs Pontibacter lucknowensis DM9: Glycerophospholipid metabolism
Organism: Pontibacter lucknowensis DM9
124 reactions and 16 genes.
The model file names no subsystems; reactions are grouped by the subsystem or pathway that their identifiers have in BiGG, VMH, KEGG or MetaCyc, so a group may be only a fragment of its pathway.

1. Acyl-(acyl carrier protein):phosphate acyltransferase (C12:0) (ACPPAT120)
   Dodecanoyl-ACP (n-C12:0ACP) + H+ + Phosphate => Acyl carrier protein + Dodecanoly-phosphate (n-C12:0)  (cytosol)
   Genes: WP_007658911.1

2. Acyl-phosphate:glycerol-3-phosphate acyltransferase (C12:0) (APG3PAT120)
   Dodecanoly-phosphate (n-C12:0) + Glycerol 3-phosphate => 1-dodecanoyl-sn-glycerol 3-phosphate + H+ + Phosphate  (cytosol)
   Genes: WP_007655617.1

3. 1-tetradecanoyl-sn-glycerol 3-phosphate O-acyltransferase (n-C12:0) (AGPAT120), EC 2.3.1.51
   1-dodecanoyl-sn-glycerol 3-phosphate + Dodecanoyl-ACP (n-C12:0ACP) => Acyl carrier protein + 1,2-didodecanoyl-sn-glycerol 3-phosphate  (cytosol)
   Genes: WP_007653718.1

4. CDP-diacylglycerol synthetase (n-C12:0) (DASYN120), EC 2.7.7.41
   CTP + H+ + 1,2-didodecanoyl-sn-glycerol 3-phosphate => CDP-1,2-didodecanoylglycerol + Diphosphate  (cytosol)
   Genes: WP_076420973.1 or WP_083674094.1

5. Phosphatidylglycerol synthase (n-C12:0) (PGSA120), EC 2.7.8.5
   CDP-1,2-didodecanoylglycerol + Glycerol 3-phosphate => CMP + H+ + Phosphatidylglycerophosphate (didodecanoyl, n-C12:0)  (cytosol)

6. Phosphatidylglycerol phosphate phosphatase (n-C14:0) (PGPP120), EC 3.1.3.27
   H2O + Phosphatidylglycerophosphate (didodecanoyl, n-C12:0) => Phosphatidylglycerol (didodecanoyl, n-C12:0) + Phosphate  (cytosol)
   Genes: WP_007657790.1

7. Phosphatidylserine syntase (n-C12:0) (PSSA120), EC 2.7.8.8
   CDP-1,2-didodecanoylglycerol + L-Serine => CMP + H+ + Phosphatidylserine (didodecanoyl, n-C12:0)  (cytosol)
   Genes: WP_076422944.1

8. Phosphatidylserine decarboxylase (n-C12:0) (PSD120), EC 4.1.1.65
   H+ + Phosphatidylserine (didodecanoyl, n-C12:0) => CO2 + Phosphatidylethanolamine (didodecanoyl, n-C12:0)  (cytosol)
   Genes: WP_007654230.1

9. Phosphatidate phosphatase (n-C12:0) (PAPA120)
   H2O + 1,2-didodecanoyl-sn-glycerol 3-phosphate => 1,2-Diacyl-sn-glycerol (didodecanoyl, n-C12:0) + Phosphate  (cytosol)

10. Diacylglycerol kinase (n-C12:0) (DAGK120)
   1,2-Diacyl-sn-glycerol (didodecanoyl, n-C12:0) + ATP => ADP + H+ + 1,2-didodecanoyl-sn-glycerol 3-phosphate  (cytosol)
   Genes: WP_076421327.1 or WP_076421815.1

11. Acylphosphatase (C12:0) (APH120)
   Dodecanoly-phosphate (n-C12:0) + H2O => Dodecanoate (n-C12:0) + 2 H+ + Phosphate  (cytosol)
   Genes: WP_007658346.1

12. Acyl-(acyl carrier protein):phosphate acyltransferase (C14:0) (ACPPAT140)
   H+ + Myristoyl-ACP (n-C14:0ACP) + Phosphate => Acyl carrier protein + Tetradecanoyl-phosphate (n-C14:0)  (cytosol)
   Genes: WP_007658911.1

13. Acyl-phosphate:glycerol-3-phosphate acyltransferase (C14:0) (APG3PAT140)
   Glycerol 3-phosphate + Tetradecanoyl-phosphate (n-C14:0) => 1-tetradecanoyl-sn-glycerol 3-phosphate + H+ + Phosphate  (cytosol)
   Genes: WP_007655617.1

14. 1-tetradecanoyl-sn-glycerol 3-phosphate O-acyltransferase (n-C14:0) (AGPAT140), EC 2.3.1.51
   1-tetradecanoyl-sn-glycerol 3-phosphate + Myristoyl-ACP (n-C14:0ACP) => Acyl carrier protein + 1,2-ditetradecanoyl-sn-glycerol 3-phosphate  (cytosol)

15. CDP-diacylglycerol synthetase (n-C14:0) (DASYN140), EC 2.7.7.41
   CTP + H+ + 1,2-ditetradecanoyl-sn-glycerol 3-phosphate => CDP-1,2-ditetradecanoylglycerol + Diphosphate  (cytosol)
   Genes: WP_076420973.1 or WP_083674094.1

16. Phosphatidylglycerol synthase (n-C14:0) (PGSA140)
   CDP-1,2-ditetradecanoylglycerol + Glycerol 3-phosphate => CMP + H+ + Phosphatidylglycerophosphate (ditetradecanoyl, n-C14:0)  (cytosol)

17. Phosphatidylglycerol phosphate phosphatase (n-C14:0) (PGPP140)
   H2O + Phosphatidylglycerophosphate (ditetradecanoyl, n-C14:0) => Phosphatidylglycerol (ditetradecanoyl, n-C14:0) + Phosphate  (cytosol)
   Genes: WP_007657790.1

18. Phosphatidylserine syntase (n-C14:0) (PSSA140)
   CDP-1,2-ditetradecanoylglycerol + L-Serine => CMP + H+ + Phosphatidylserine (ditetradecanoyl, n-C14:0)  (cytosol)
   Genes: WP_076422944.1

19. Phosphatidylserine decarboxylase (n-C14:0) (PSD140)
   H+ + Phosphatidylserine (ditetradecanoyl, n-C14:0) => CO2 + Phosphatidylethanolamine (ditetradecanoyl, n-C14:0)  (cytosol)
   Genes: WP_007654230.1

20. Acylphosphatase (C14:0) (APH140)
   H2O + Tetradecanoyl-phosphate (n-C14:0) => 2 H+ + Phosphate + Tetradecanoate (n-C14:0)  (cytosol)
   Genes: WP_007658346.1

21. Acyl-(acyl carrier protein):phosphate acyltransferase (C14:1) (ACPPAT141)
   H+ + Phosphate + Cis-tetradec-7-enoyl-[acyl-carrier protein] (n-C14:1) => Acyl carrier protein + Tetradecanoyl-phosphate (n-C14:1)  (cytosol)
   Genes: WP_007658911.1

22. Acyl-phosphate:glycerol-3-phosphate acyltransferase (C14:1) (APG3PAT141)
   Glycerol 3-phosphate + Tetradecanoyl-phosphate (n-C14:1) => 1-tetradec-7-enoyl-sn-glycerol 3-phosphate + H+ + Phosphate  (cytosol)
   Genes: WP_007655617.1

23. 1-tetradec-7-enoyl-sn-glycerol 3-phosphate O-acyltransferase (n-C14:1) (AGPAT141), EC 2.3.1.51
   1-tetradec-7-enoyl-sn-glycerol 3-phosphate + Cis-tetradec-7-enoyl-[acyl-carrier protein] (n-C14:1) => Acyl carrier protein + 1,2-ditetradec-7-enoyl-sn-glycerol 3-phosphate  (cytosol)

24. CDP-diacylglycerol synthetase (n-C14:1) (DASYN141), EC 2.7.7.41
   CTP + H+ + 1,2-ditetradec-7-enoyl-sn-glycerol 3-phosphate => CDP-1,2-ditetradec-7-enoylglycerol + Diphosphate  (cytosol)
   Genes: WP_083674094.1

25. Phosphatidylglycerol synthase (n-C14:1) (PGSA141)
   CDP-1,2-ditetradec-7-enoylglycerol + Glycerol 3-phosphate => CMP + H+ + Phosphatidylglycerophosphate (ditetradec-7-enoyl, n-C14:1)  (cytosol)

26. Phosphatidylglycerol phosphate phosphatase (n-C14:1) (PGPP141)
   H2O + Phosphatidylglycerophosphate (ditetradec-7-enoyl, n-C14:1) => Phosphatidylglycerol (ditetradec-7-enoyl, n-C14:1) + Phosphate  (cytosol)
   Genes: WP_007657790.1

27. Phosphatidylserine syntase (n-C14:1) (PSSA141)
   CDP-1,2-ditetradec-7-enoylglycerol + L-Serine => CMP + H+ + Phosphatidylserine (ditetradec-7-enoyl, n-C14:1)  (cytosol)

28. Phosphatidylserine decarboxylase (n-C14:1) (PSD141)
   H+ + Phosphatidylserine (ditetradec-7-enoyl, n-C14:1) => CO2 + Phosphatidylethanolamine (ditetradec-7-enoyl, n-C14:1)  (cytosol)
   Genes: WP_007654230.1

29. Acylphosphatase (C14:1) (APH141)
   H2O + Tetradecanoyl-phosphate (n-C14:1) => 2 H+ + Phosphate + Tetradecenoate (n-C14:1)  (cytosol)
   Genes: WP_007658346.1

30. Acyl-(acyl carrier protein):phosphate acyltransferase (C16:0) (ACPPAT160)
   H+ + Palmitoyl-ACP (n-C16:0ACP) + Phosphate => Acyl carrier protein + Hexadecanoyl-phosphate (n-C16:0)  (cytosol)
   Genes: WP_007658911.1

31. Acyl-phosphate:glycerol-3-phosphate acyltransferase (C16:0) (APG3PAT160)
   Glycerol 3-phosphate + Hexadecanoyl-phosphate (n-C16:0) => 1-hexadecanoyl-sn-glycerol 3-phosphate + H+ + Phosphate  (cytosol)
   Genes: WP_007655617.1

32. 1-hexadecanoyl-sn-glycerol 3-phosphate O-acyltransferase (n-C16:0) (AGPAT160), EC 2.3.1.51
   1-hexadecanoyl-sn-glycerol 3-phosphate + Palmitoyl-ACP (n-C16:0ACP) => Acyl carrier protein + 1,2-dihexadecanoyl-sn-glycerol 3-phosphate  (cytosol)
   Genes: WP_007653718.1

33. CDP-diacylglycerol synthetase (n-C16:0) (DASYN160), EC 2.7.7.41
   CTP + H+ + 1,2-dihexadecanoyl-sn-glycerol 3-phosphate => CDP-1,2-dihexadecanoylglycerol + Diphosphate  (cytosol)
   Genes: WP_076420973.1 or WP_083674094.1

34. CDPPT160
   CDP-1,2-dihexadecanoylglycerol + Myo-Inositol => CMP + H+ + Phosphatidyl 1D myo inositol  (cytosol)
   Genes: WP_076421581.1

35. Phosphatidylglycerol synthase (n-C16:0) (PGSA160), EC 2.7.8.5
   CDP-1,2-dihexadecanoylglycerol + Glycerol 3-phosphate => CMP + H+ + Phosphatidylglycerophosphate (dihexadecanoyl, n-C16:0)  (cytosol)

36. Phosphatidylglycerol phosphate phosphatase (n-C16:0) (PGPP160), EC 3.1.3.27
   H2O + Phosphatidylglycerophosphate (dihexadecanoyl, n-C16:0) => Phosphatidylglycerol (dihexadecanoyl, n-C16:0) + Phosphate  (cytosol)
   Genes: WP_007657790.1

37. Phosphatidylserine syntase (n-C16:0) (PSSA160), EC 2.7.8.8
   CDP-1,2-dihexadecanoylglycerol + L-Serine => CMP + H+ + Phosphatidylserine (dihexadecanoyl, n-C16:0)  (cytosol)
   Genes: WP_076422944.1

38. Phosphatidylserine decarboxylase (n-C16:0) (PSD160), EC 4.1.1.65
   H+ + Phosphatidylserine (dihexadecanoyl, n-C16:0) => CO2 + Phosphatidylethanolamine (dihexadecanoyl, n-C16:0)  (cytosol)
   Genes: WP_007654230.1

39. Acylphosphatase (C16:0) (APH160)
   H2O + Hexadecanoyl-phosphate (n-C16:0) => 2 H+ + Hexadecanoate (n-C16:0) + Phosphate  (cytosol)
   Genes: WP_007658346.1

40. Acyl-(acyl carrier protein):phosphate acyltransferase (C16:1) (ACPPAT161)
   H+ + Cis-hexadec-9-enoyl-[acyl-carrier protein] (n-C16:1) + Phosphate => Acyl carrier protein + Hexadecanoyl-phosphate (n-C16:1)  (cytosol)
   Genes: WP_007658911.1

41. Acyl-phosphate:glycerol-3-phosphate acyltransferase (C16:1) (APG3PAT161)
   Glycerol 3-phosphate + Hexadecanoyl-phosphate (n-C16:1) => 1-hexadec-9-enoyl-sn-glycerol 3-phosphate + H+ + Phosphate  (cytosol)
   Genes: WP_007655617.1

42. 1-hexadec-7-enoyl-sn-glycerol 3-phosphate O-acyltransferase (n-C16:1) (AGPAT161), EC 2.3.1.51
   1-hexadec-9-enoyl-sn-glycerol 3-phosphate + Cis-hexadec-9-enoyl-[acyl-carrier protein] (n-C16:1) => Acyl carrier protein + 1,2-dihexadec-9-enoyl-sn-glycerol 3-phosphate  (cytosol)
   Genes: WP_007653718.1

43. CDP-diacylglycerol synthetase (n-C16:1) (DASYN161), EC 2.7.7.41
   CTP + H+ + 1,2-dihexadec-9-enoyl-sn-glycerol 3-phosphate => CDP-1,2-dihexadec-9-enoylglycerol + Diphosphate  (cytosol)
   Genes: WP_076420973.1 or WP_083674094.1

44. Phosphatidylglycerol synthase (n-C16:1) (PGSA161), EC 2.7.8.5
   CDP-1,2-dihexadec-9-enoylglycerol + Glycerol 3-phosphate => CMP + H+ + Phosphatidylglycerophosphate (dihexadec-9-enoyl, n-C16:1)  (cytosol)

45. Phosphatidylglycerol phosphate phosphatase (n-C16:1) (PGPP161), EC 3.1.3.27
   H2O + Phosphatidylglycerophosphate (dihexadec-9-enoyl, n-C16:1) => Phosphatidylglycerol (dihexadec-9-enoyl, n-C16:1) + Phosphate  (cytosol)
   Genes: WP_007657790.1

46. Phosphatidylserine syntase (n-C16:1) (PSSA161), EC 2.7.8.8
   CDP-1,2-dihexadec-9-enoylglycerol + L-Serine => CMP + H+ + Phosphatidylserine (dihexadec-9-enoyl, n-C16:1)  (cytosol)
   Genes: WP_076422944.1

47. Phosphatidylserine decarboxylase (n-C16:1) (PSD161), EC 4.1.1.65
   H+ + Phosphatidylserine (dihexadec-9-enoyl, n-C16:1) => CO2 + Phosphatidylethanolamine (dihexadec-9enoyl, n-C16:1)  (cytosol)
   Genes: WP_007654230.1

48. Acylphosphatase (C16:1) (APH161)
   H2O + Hexadecanoyl-phosphate (n-C16:1) => 2 H+ + Hexadecenoate (n-C16:1) + Phosphate  (cytosol)
   Genes: WP_007658346.1

49. Acyl-(acyl carrier protein):phosphate acyltransferase (C18:0) (ACPPAT180)
   H+ + Octadecanoyl-ACP (n-C18:0ACP) + Phosphate => Acyl carrier protein + Octadecanoyl-phosphate (n-C18:0)  (cytosol)
   Genes: WP_007658911.1

50. Acyl-phosphate:glycerol-3-phosphate acyltransferase (C18:0) (APG3PAT180)
   Glycerol 3-phosphate + Octadecanoyl-phosphate (n-C18:0) => 1-octadecanoyl-sn-glycerol 3-phosphate + H+ + Phosphate  (cytosol)
   Genes: WP_007655617.1

51. 1-octadecanoyl-sn-glycerol 3-phosphate O-acyltransferase (n-C18:0) (AGPAT180), EC 2.3.1.51
   1-octadecanoyl-sn-glycerol 3-phosphate + Octadecanoyl-ACP (n-C18:0ACP) => Acyl carrier protein + 1,2-dioctadecanoyl-sn-glycerol 3-phosphate  (cytosol)
   Genes: WP_007653718.1

52. CDP-diacylglycerol synthetase (n-C18:0) (DASYN180), EC 2.7.7.41
   CTP + H+ + 1,2-dioctadecanoyl-sn-glycerol 3-phosphate => CDP-1,2-dioctadecanoylglycerol + Diphosphate  (cytosol)
   Genes: WP_076420973.1 or WP_083674094.1

53. Phosphatidylglycerol synthase (n-C18:0) (PGSA180), EC 2.7.8.5
   CDP-1,2-dioctadecanoylglycerol + Glycerol 3-phosphate => CMP + H+ + Phosphatidylglycerophosphate (dioctadecanoyl, n-C18:0)  (cytosol)

54. Phosphatidylglycerol phosphate phosphatase (n-C18:0) (PGPP180), EC 3.1.3.27
   H2O + Phosphatidylglycerophosphate (dioctadecanoyl, n-C18:0) => Phosphatidylglycerol (dioctadecanoyl, n-C18:0) + Phosphate  (cytosol)
   Genes: WP_007657790.1

55. Phosphatidylserine syntase (n-C18:0) (PSSA180), EC 2.7.8.8
   CDP-1,2-dioctadecanoylglycerol + L-Serine => CMP + H+ + Phosphatidylserine (dioctadecanoyl, n-C18:0)  (cytosol)
   Genes: WP_076422944.1

56. Phosphatidylserine decarboxylase (n-C18:0) (PSD180), EC 4.1.1.65
   H+ + Phosphatidylserine (dioctadecanoyl, n-C18:0) => CO2 + Phosphatidylethanolamine (dioctadecanoyl, n-C18:0)  (cytosol)
   Genes: WP_007654230.1

57. Acyl-(acyl carrier protein):phosphate acyltransferase (C18:1) (ACPPAT181)
   H+ + Cis-octadec-11-enoyl-[acyl-carrier protein] (n-C18:1) + Phosphate => Acyl carrier protein + Octadecanoyl-phosphate (n-C18:1)  (cytosol)
   Genes: WP_007658911.1

58. Acyl-phosphate:glycerol-3-phosphate acyltransferase (C18:1) (APG3PAT181)
   Glycerol 3-phosphate + Octadecanoyl-phosphate (n-C18:1) => 1-octadec-11-enoyl-sn-glycerol 3-phosphate + H+ + Phosphate  (cytosol)
   Genes: WP_007655617.1

59. 1-octadec-7-enoyl-sn-glycerol 3-phosphate O-acyltransferase (n-C18:1) (AGPAT181), EC 2.3.1.51
   1-octadec-11-enoyl-sn-glycerol 3-phosphate + Cis-octadec-11-enoyl-[acyl-carrier protein] (n-C18:1) => Acyl carrier protein + 1,2-dioctadec-11-enoyl-sn-glycerol 3-phosphate  (cytosol)
   Genes: WP_007653718.1

60. CDP-diacylglycerol synthetase (n-C18:1) (DASYN181), EC 2.7.7.41
   CTP + H+ + 1,2-dioctadec-11-enoyl-sn-glycerol 3-phosphate => CDP-1,2-dioctadec-11-enoylglycerol + Diphosphate  (cytosol)
   Genes: WP_076420973.1 or WP_083674094.1

61. Phosphatidylglycerol synthase (n-C18:1) (PGSA181), EC 2.7.8.5
   CDP-1,2-dioctadec-11-enoylglycerol + Glycerol 3-phosphate => CMP + H+ + Phosphatidylglycerophosphate (dioctadec-11-enoyl, n-C18:1)  (cytosol)

62. Phosphatidylglycerol phosphate phosphatase (n-C18:1) (PGPP181), EC 3.1.3.27
   H2O + Phosphatidylglycerophosphate (dioctadec-11-enoyl, n-C18:1) => Phosphatidylglycerol (dioctadec-11-enoyl, n-C18:1) + Phosphate  (cytosol)
   Genes: WP_007657790.1

63. Phosphatidylserine syntase (n-C18:1) (PSSA181), EC 2.7.8.8
   CDP-1,2-dioctadec-11-enoylglycerol + L-Serine => CMP + H+ + Phosphatidylserine (dioctadec-11-enoyl, n-C18:1)  (cytosol)
   Genes: WP_076422944.1

64. Phosphatidylserine decarboxylase (n-C18:1) (PSD181), EC 4.1.1.65
   H+ + Phosphatidylserine (dioctadec-11-enoyl, n-C18:1) => CO2 + Phosphatidylethanolamine (dioctadec-11-enoyl, n-C18:1)  (cytosol)
   Genes: WP_007654230.1

65. Acylphosphatase (C18:1) (APH181)
   H2O + Octadecanoyl-phosphate (n-C18:1) => 2 H+ + Octadecenoate (n-C18:1) + Phosphate  (cytosol)
   Genes: WP_007658346.1

66. Diacylglycerol kinase (n-C16:0) (DAGK160), EC 2.7.1.107
   1,2-Diacyl-sn-glycerol (dihexadecanoyl, n-C16:0) + ATP => ADP + H+ + 1,2-dihexadecanoyl-sn-glycerol 3-phosphate  (cytosol)
   Genes: WP_076421327.1 or WP_076421815.1

67. Glycerophosphodiester phosphodiesterase (Glycerophosphoethanolamine) (GPDDA2), EC 3.1.4.46
   Sn-Glycero-3-phosphoethanolamine + H2O => Ethanolamine + Glycerol 3-phosphate + H+  (cytosol)
   Genes: WP_007655256.1 or WP_007657558.1

68. Glycerol-3-phosphate acyltransferase (C12:0) (G3PAT120), EC 2.3.1.15
   Dodecanoyl-ACP (n-C12:0ACP) + Glycerol 3-phosphate => 1-dodecanoyl-sn-glycerol 3-phosphate + Acyl carrier protein  (cytosol)
   Genes: WP_007658911.1

69. Glycerol-3-phosphate acyltransferase (C14:0) (G3PAT140), EC 2.3.1.15
   Glycerol 3-phosphate + Myristoyl-ACP (n-C14:0ACP) => 1-tetradecanoyl-sn-glycerol 3-phosphate + Acyl carrier protein  (cytosol)
   Genes: WP_007658911.1

70. Glycerol-3-phosphate acyltransferase (C16:0) (G3PAT160), EC 2.3.1.15
   Glycerol 3-phosphate + Palmitoyl-ACP (n-C16:0ACP) => 1-hexadecanoyl-sn-glycerol 3-phosphate + Acyl carrier protein  (cytosol)
   Genes: WP_007655617.1 or WP_007658911.1

71. Glycerol-3-phosphate acyltransferase (C16:1) (G3PAT161), EC 2.3.1.15
   Glycerol 3-phosphate + Cis-hexadec-9-enoyl-[acyl-carrier protein] (n-C16:1) => 1-hexadec-9-enoyl-sn-glycerol 3-phosphate + Acyl carrier protein  (cytosol)
   Genes: WP_007655617.1 or WP_007658911.1

72. Glycerol-3-phosphate acyltransferase (C18:0) (G3PAT180), EC 2.3.1.15
   Glycerol 3-phosphate + Octadecanoyl-ACP (n-C18:0ACP) => 1-octadecanoyl-sn-glycerol 3-phosphate + Acyl carrier protein  (cytosol)
   Genes: WP_007655617.1 or WP_007658911.1

73. Glycerol-3-phosphate acyltransferase (C18:1) (G3PAT181), EC 2.3.1.15
   Glycerol 3-phosphate + Cis-octadec-11-enoyl-[acyl-carrier protein] (n-C18:1) => 1-octadec-11-enoyl-sn-glycerol 3-phosphate + Acyl carrier protein  (cytosol)
   Genes: WP_007655617.1 or WP_007658911.1

74. Glycerol-3-phosphate dehydrogenase (NAD) (G3PD1), EC 1.1.1.94
   Glycerol 3-phosphate + NAD+ <=> Dihydroxyacetone phosphate + H+ + NADH  (cytosol)
   Genes: WP_076421802.1

75. Glycerophosphodiester phosphodiesterase (Glycerophosphoglycerol) (GPDDA4), EC 3.1.4.46
   Glycerophosphoglycerol + H2O => Glycerol + Glycerol 3-phosphate + H+  (cytosol)
   Genes: WP_007655256.1 or WP_007657558.1

76. Phosphatidylglycerol phosphate phosphatase (periplasm, n-C14:0) (PGPP120pp), EC 3.1.3.27
   H2O + Phosphatidylglycerophosphate (didodecanoyl, n-C12:0) => Phosphatidylglycerol (didodecanoyl, n-C12:0) + Phosphate  (periplasm)
   Genes: WP_007657790.1

77. Phospholipase A2 (phosphatidylglycerol, n-C12:0) (periplasm) (PLIPA2G120pp)
   H2O + Phosphatidylglycerol (didodecanoyl, n-C12:0) => 1-Acyl-sn-glycero-3-phosphoglycerol (n-C12:0) + Dodecanoate (n-C12:0) + H+  (periplasm)

78. Lysophospholipase L1 (2-acylglycerophosphoglycerol, n-C12:0) (periplasm) (LPLIPAL1G120pp)
   1-Acyl-sn-glycero-3-phosphoglycerol (n-C12:0) + H2O => Dodecanoate (n-C12:0) + Glycerophosphoglycerol + H+  (periplasm)
   Genes: WP_007652492.1

79. Phosphatidylglycerol phosphate phosphatase (periplasm, n-C14:0) (PGPP140pp)
   H2O + Phosphatidylglycerophosphate (ditetradecanoyl, n-C14:0) => Phosphatidylglycerol (ditetradecanoyl, n-C14:0) + Phosphate  (periplasm)
   Genes: WP_007657790.1

80. Phospholipase A2 (phosphatidylglycerol, n-C14:0) (periplasm) (PLIPA2G140pp)
   H2O + Phosphatidylglycerol (ditetradecanoyl, n-C14:0) => 1-Acyl-sn-glycero-3-phosphoglycerol (n-C14:0) + H+ + Tetradecanoate (n-C14:0)  (periplasm)

81. Lysophospholipase L1 (2-acylglycerophosphoglycerol, n-C14:0) (periplasm) (LPLIPAL1G140pp)
   1-Acyl-sn-glycero-3-phosphoglycerol (n-C14:0) + H2O => Glycerophosphoglycerol + H+ + Tetradecanoate (n-C14:0)  (periplasm)
   Genes: WP_007652492.1

82. Phosphatidylglycerol phosphate phosphatase (periplasm, n-C14:1) (PGPP141pp)
   H2O + Phosphatidylglycerophosphate (ditetradec-7-enoyl, n-C14:1) => Phosphatidylglycerol (ditetradec-7-enoyl, n-C14:1) + Phosphate  (periplasm)
   Genes: WP_007657790.1

83. Phospholipase A2 (phosphatidylglycerol, n-C14:1) (periplasm) (PLIPA2G141pp)
   H2O + Phosphatidylglycerol (ditetradec-7-enoyl, n-C14:1) => 1-Acyl-sn-glycero-3-phosphoglycerol (n-C14:1) + H+ + Tetradecenoate (n-C14:1)  (periplasm)

84. Lysophospholipase L1 (2-acylglycerophosphoglycerol, n-C14:1) (periplasm) (LPLIPAL1G141pp)
   1-Acyl-sn-glycero-3-phosphoglycerol (n-C14:1) + H2O => Glycerophosphoglycerol + H+ + Tetradecenoate (n-C14:1)  (periplasm)
   Genes: WP_007652492.1

85. Phosphatidylglycerol phosphate phosphatase (periplasm, n-C16:0) (PGPP160pp), EC 3.1.3.27
   H2O + Phosphatidylglycerophosphate (dihexadecanoyl, n-C16:0) => Phosphatidylglycerol (dihexadecanoyl, n-C16:0) + Phosphate  (periplasm)
   Genes: WP_007657790.1

86. Phospholipase A2 (phosphatidylglycerol, n-C16:0) (periplasm) (PLIPA2G160pp)
   H2O + Phosphatidylglycerol (dihexadecanoyl, n-C16:0) => 1-Acyl-sn-glycero-3-phosphoglycerol (n-C16:0) + H+ + Hexadecanoate (n-C16:0)  (periplasm)

87. Lysophospholipase L1 (2-acylglycerophosphoglycerol, n-C16:0) (periplasm) (LPLIPAL1G160pp)
   1-Acyl-sn-glycero-3-phosphoglycerol (n-C16:0) + H2O => Glycerophosphoglycerol + H+ + Hexadecanoate (n-C16:0)  (periplasm)
   Genes: WP_007652492.1

88. Phosphatidylglycerol phosphate phosphatase (periplasm, n-C16:1) (PGPP161pp), EC 3.1.3.27
   H2O + Phosphatidylglycerophosphate (dihexadec-9-enoyl, n-C16:1) => Phosphatidylglycerol (dihexadec-9-enoyl, n-C16:1) + Phosphate  (periplasm)
   Genes: WP_007657790.1

89. Phospholipase A2 (phosphatidylglycerol, n-C16:1) (periplasm) (PLIPA2G161pp)
   H2O + Phosphatidylglycerol (dihexadec-9-enoyl, n-C16:1) => 1-Acyl-sn-glycero-3-phosphoglycerol (n-C16:1) + H+ + Hexadecenoate (n-C16:1)  (periplasm)

90. Lysophospholipase L1 (2-acylglycerophosphoglycerol, n-C16:1) (periplasm) (LPLIPAL1G161pp)
   1-Acyl-sn-glycero-3-phosphoglycerol (n-C16:1) + H2O => Glycerophosphoglycerol + H+ + Hexadecenoate (n-C16:1)  (periplasm)
   Genes: WP_007652492.1

91. Phosphatidylglycerol phosphate phosphatase (periplasm, n-C18:0) (PGPP180pp), EC 3.1.3.27
   H2O + Phosphatidylglycerophosphate (dioctadecanoyl, n-C18:0) => Phosphatidylglycerol (dioctadecanoyl, n-C18:0) + Phosphate  (periplasm)
   Genes: WP_007657790.1

92. Phospholipase A2 (phosphatidylglycerol, n-C18:0) (periplasm) (PLIPA2G180pp)
   H2O + Phosphatidylglycerol (dioctadecanoyl, n-C18:0) => 1-Acyl-sn-glycero-3-phosphoglycerol (n-C18:0) + H+ + Octadecanoate (n-C18:0)  (periplasm)

93. Lysophospholipase L1 (2-acylglycerophosphoglycerol, n-C18:0) (periplasm) (LPLIPAL1G180pp)
   1-Acyl-sn-glycero-3-phosphoglycerol (n-C18:0) + H2O => Glycerophosphoglycerol + H+ + Octadecanoate (n-C18:0)  (periplasm)
   Genes: WP_007652492.1

94. Phosphatidylglycerol phosphate phosphatase (periplasm, n-C18:1) (PGPP181pp), EC 3.1.3.27
   H2O + Phosphatidylglycerophosphate (dioctadec-11-enoyl, n-C18:1) => Phosphatidylglycerol (dioctadec-11-enoyl, n-C18:1) + Phosphate  (periplasm)
   Genes: WP_007657790.1

95. Phospholipase A2 (phosphatidylglycerol, n-C18:1) (periplasm) (PLIPA2G181pp)
   H2O + Phosphatidylglycerol (dioctadec-11-enoyl, n-C18:1) => 1-Acyl-sn-glycero-3-phosphoglycerol (n-C18:1) + H+ + Octadecenoate (n-C18:1)  (periplasm)

96. Lysophospholipase L1 (2-acylglycerophosphoglycerol, n-C18:1) (periplasm) (LPLIPAL1G181pp)
   1-Acyl-sn-glycero-3-phosphoglycerol (n-C18:1) + H2O => Glycerophosphoglycerol + H+ + Octadecenoate (n-C18:1)  (periplasm)
   Genes: WP_007652492.1

97. Phospholipase A2 (phosphatidate, n-C12:0) (periplasm) (PLIPA2A120pp), EC 3.1.1.4
   H2O + 1,2-didodecanoyl-sn-glycerol 3-phosphate => 1-dodecanoyl-sn-glycerol 3-phosphate + Dodecanoate (n-C12:0) + H+  (periplasm)

98. Lysophospholipase L1 (2-acylglycerophosphotidate, n-C12:0) (periplasm) (LPLIPAL1A120pp), EC 3.1.1.5
   1-dodecanoyl-sn-glycerol 3-phosphate + H2O => Dodecanoate (n-C12:0) + Glycerol 3-phosphate + H+  (periplasm)
   Genes: WP_007652492.1

99. Phospholipase A2 (phosphatidate, n-C14:0) (periplasm) (PLIPA2A140pp), EC 3.1.1.4
   H2O + 1,2-ditetradecanoyl-sn-glycerol 3-phosphate => 1-tetradecanoyl-sn-glycerol 3-phosphate + H+ + Tetradecanoate (n-C14:0)  (periplasm)

100. Lysophospholipase L1 (2-acylglycerophosphotidate, n-C14:0) (periplasm) (LPLIPAL1A140pp), EC 3.1.1.5
   1-tetradecanoyl-sn-glycerol 3-phosphate + H2O => Glycerol 3-phosphate + H+ + Tetradecanoate (n-C14:0)  (periplasm)
   Genes: WP_007652492.1

101. Phospholipase A2 (phosphatidate, n-C14:1) (periplasm) (PLIPA2A141pp), EC 3.1.1.4
   H2O + 1,2-ditetradec-7-enoyl-sn-glycerol 3-phosphate => 1-tetradec-7-enoyl-sn-glycerol 3-phosphate + H+ + Tetradecenoate (n-C14:1)  (periplasm)

102. Lysophospholipase L1 (2-acylglycerophosphotidate, n-C14:1) (periplasm) (LPLIPAL1A141pp), EC 3.1.1.5
   1-tetradec-7-enoyl-sn-glycerol 3-phosphate + H2O => Glycerol 3-phosphate + H+ + Tetradecenoate (n-C14:1)  (periplasm)
   Genes: WP_007652492.1

103. Phospholipase A2 (phosphatidate, n-C16:0) (periplasm) (PLIPA2A160pp), EC 3.1.1.4
   H2O + 1,2-dihexadecanoyl-sn-glycerol 3-phosphate => 1-hexadecanoyl-sn-glycerol 3-phosphate + H+ + Hexadecanoate (n-C16:0)  (periplasm)

104. Lysophospholipase L1 (2-acylglycerophosphotidate, n-C16:0) (periplasm) (LPLIPAL1A160pp), EC 3.1.1.5
   1-hexadecanoyl-sn-glycerol 3-phosphate + H2O => Glycerol 3-phosphate + H+ + Hexadecanoate (n-C16:0)  (periplasm)
   Genes: WP_007652492.1

105. Phospholipase A2 (phosphatidate, n-C16:1) (periplasm) (PLIPA2A161pp)
   H2O + 1,2-dihexadec-9-enoyl-sn-glycerol 3-phosphate => 1-hexadec-9-enoyl-sn-glycerol 3-phosphate + H+ + Hexadecenoate (n-C16:1)  (periplasm)

106. Lysophospholipase L1 (2-acylglycerophosphotidate, n-C16:1) (periplasm) (LPLIPAL1A161pp)
   1-hexadec-9-enoyl-sn-glycerol 3-phosphate + H2O => Glycerol 3-phosphate + H+ + Hexadecenoate (n-C16:1)  (periplasm)
   Genes: WP_007652492.1

107. Phospholipase A2 (phosphatidate, n-C18:0) (periplasm) (PLIPA2A180pp), EC 3.1.1.4
   H2O + 1,2-dioctadecanoyl-sn-glycerol 3-phosphate => 1-octadecanoyl-sn-glycerol 3-phosphate + H+ + Octadecanoate (n-C18:0)  (periplasm)

108. Lysophospholipase L1 (2-acylglycerophosphotidate, n-C18:0) (periplasm) (LPLIPAL1A180pp), EC 3.1.1.5
   1-octadecanoyl-sn-glycerol 3-phosphate + H2O => Glycerol 3-phosphate + H+ + Octadecanoate (n-C18:0)  (periplasm)
   Genes: WP_007652492.1

109. Phospholipase A2 (phosphatidate, n-C18:1) (periplasm) (PLIPA2A181pp)
   H2O + 1,2-dioctadec-11-enoyl-sn-glycerol 3-phosphate => 1-octadec-11-enoyl-sn-glycerol 3-phosphate + H+ + Octadecenoate (n-C18:1)  (periplasm)

110. Lysophospholipase L1 (2-acylglycerophosphotidate, n-C18:1) (periplasm) (LPLIPAL1A181pp)
   1-octadec-11-enoyl-sn-glycerol 3-phosphate + H2O => Glycerol 3-phosphate + H+ + Octadecenoate (n-C18:1)  (periplasm)
   Genes: WP_007652492.1

111. Phospholipase A2 (phosphatidylethanolamine, n-C12:0) (periplasm) (PLIPA2E120pp)
   H2O + Phosphatidylethanolamine (didodecanoyl, n-C12:0) => 1-Acyl-sn-glycero-3-phosphoethanolamine (n-C12:0) + Dodecanoate (n-C12:0) + H+  (periplasm)

112. Lysophospholipase L1 (2-acylglycerophosphoethanolamine, n-C12:0) (periplasm) (LPLIPAL1E120pp)
   1-Acyl-sn-glycero-3-phosphoethanolamine (n-C12:0) + H2O => Dodecanoate (n-C12:0) + Sn-Glycero-3-phosphoethanolamine + H+  (periplasm)
   Genes: WP_007652492.1

113. Phospholipase A2 (phosphatidylethanolamine, n-C14:0) (periplasm) (PLIPA2E140pp)
   H2O + Phosphatidylethanolamine (ditetradecanoyl, n-C14:0) => 1-Acyl-sn-glycero-3-phosphoethanolamine (n-C14:0) + H+ + Tetradecanoate (n-C14:0)  (periplasm)

114. Lysophospholipase L1 (2-acylglycerophosphoethanolamine, n-C14:0) (periplasm) (LPLIPAL1E140pp)
   1-Acyl-sn-glycero-3-phosphoethanolamine (n-C14:0) + H2O => Sn-Glycero-3-phosphoethanolamine + H+ + Tetradecanoate (n-C14:0)  (periplasm)
   Genes: WP_007652492.1

115. Phospholipase A2 (phosphatidylethanolamine, n-C14:1) (periplasm) (PLIPA2E141pp)
   H2O + Phosphatidylethanolamine (ditetradec-7-enoyl, n-C14:1) => 1-Acyl-sn-glycero-3-phosphoethanolamine (n-C14:1) + H+ + Tetradecenoate (n-C14:1)  (periplasm)

116. Lysophospholipase L1 (2-acylglycerophosphoethanolamine, n-C14:1) (periplasm) (LPLIPAL1E141pp)
   1-Acyl-sn-glycero-3-phosphoethanolamine (n-C14:1) + H2O => Sn-Glycero-3-phosphoethanolamine + H+ + Tetradecenoate (n-C14:1)  (periplasm)
   Genes: WP_007652492.1

117. Phospholipase A2 (phosphatidylethanolamine, n-C16:0) (periplasm) (PLIPA2E160pp)
   H2O + Phosphatidylethanolamine (dihexadecanoyl, n-C16:0) => 1-Acyl-sn-glycero-3-phosphoethanolamine (n-C16:0) + H+ + Hexadecanoate (n-C16:0)  (periplasm)

118. Lysophospholipase L1 (2-acylglycerophosphoethanolamine, n-C16:0) (periplasm) (LPLIPAL1E160pp)
   1-Acyl-sn-glycero-3-phosphoethanolamine (n-C16:0) + H2O => Sn-Glycero-3-phosphoethanolamine + H+ + Hexadecanoate (n-C16:0)  (periplasm)
   Genes: WP_007652492.1

119. Phospholipase A2 (phosphatidylethanolamine, n-C16:1) (periplasm) (PLIPA2E161pp)
   H2O + Phosphatidylethanolamine (dihexadec-9enoyl, n-C16:1) => 1-Acyl-sn-glycero-3-phosphoethanolamine (n-C16:1) + H+ + Hexadecenoate (n-C16:1)  (periplasm)

120. Lysophospholipase L1 (2-acylglycerophosphoethanolamine, n-C16:1) (periplasm) (LPLIPAL1E161pp)
   1-Acyl-sn-glycero-3-phosphoethanolamine (n-C16:1) + H2O => Sn-Glycero-3-phosphoethanolamine + H+ + Hexadecenoate (n-C16:1)  (periplasm)
   Genes: WP_007652492.1

121. Phospholipase A2 (phosphatidylethanolamine, n-C18:0) (periplasm) (PLIPA2E180pp)
   H2O + Phosphatidylethanolamine (dioctadecanoyl, n-C18:0) => 1-Acyl-sn-glycero-3-phosphoethanolamine (n-C18:0) + H+ + Octadecanoate (n-C18:0)  (periplasm)

122. Lysophospholipase L1 (2-acylglycerophosphoethanolamine, n-C18:0) (periplasm) (LPLIPAL1E180pp)
   1-Acyl-sn-glycero-3-phosphoethanolamine (n-C18:0) + H2O => Sn-Glycero-3-phosphoethanolamine + H+ + Octadecanoate (n-C18:0)  (periplasm)
   Genes: WP_007652492.1

123. Phospholipase A2 (phosphatidylethanolamine, n-C18:1) (periplasm) (PLIPA2E181pp)
   H2O + Phosphatidylethanolamine (dioctadec-11-enoyl, n-C18:1) => 1-Acyl-sn-glycero-3-phosphoethanolamine (n-C18:1) + H+ + Octadecenoate (n-C18:1)  (periplasm)

124. Lysophospholipase L1 (2-acylglycerophosphoethanolamine, n-C18:1) (periplasm) (LPLIPAL1E181pp)
   1-Acyl-sn-glycero-3-phosphoethanolamine (n-C18:1) + H2O => Sn-Glycero-3-phosphoethanolamine + H+ + Octadecenoate (n-C18:1)  (periplasm)
   Genes: WP_007652492.1

Genes: WP_007658911.1, WP_007653718.1, WP_007655617.1, WP_007658346.1, WP_076421581.1, WP_076421327.1, WP_076421815.1, WP_076420973.1, WP_083674094.1, WP_076421802.1, WP_007655256.1, WP_007657558.1, WP_007652492.1, WP_007657790.1, WP_007654230.1, WP_076422944.1